Organism: Profundibacter amoris. Proteins placed by automatic annotation (unreviewed entries).

Sub-pathway: (S)-malate from isocitrate
Step 2 of 2: malate synthase (EC 2.3.3.9). Genes: glcB (BAR1_05615, A0A347UF30)
  glyoxylate + acetyl-CoA + H2O = (S)-malate + CoA + H(+) [RHEA:18181]

Pathway: glyoxylate cycle (carbohydrate metabolism) in Profundibacter amoris.
